# Vesicle trafficking > post-Golgi trafficking > clathrin coated vesicle (CCV) machinery > AP-3 cargo adaptor complex > large subunit delta (AP3D)

Organism: Lolium perenne
Source: MapMan bin assignment (PLAZA 5.0)

Genes assigned to this bin (1):
- V3.Lp_chr1_0G12646

Identifier: 22.3.1.4.1
Parent bin: Vesicle trafficking > post-Golgi trafficking > clathrin coated vesicle (CCV) machinery > AP-3 cargo adaptor complex
